L-arginine degradation via ADI pathway in Marinobacter adhaerens

Class: Amino-acid degradation. Proteins placed by automatic annotation (unreviewed entries).

Sub-pathway: carbamoyl phosphate from L-arginine
Step 1 of 2: arginine deiminase (EC 3.5.3.6). Genes: arcA (HLV39_10650, A0A851HTA2)
  L-arginine + H2O = L-citrulline + NH4(+) [RHEA:19597]
